Pyruvate oxidation in Pseudodesulfovibrio aespoeensis Aspo-2

Genome GCF_000176915.2 (Thermodesulfobacteriota); 5 of 10 orthologous groups present.

- PorA, Pyruvate:ferredoxin oxidoreductase or related 2-oxoacid:ferredoxin oxidoreductase, alpha subunit (COG0674; EC 1.2.7.1): DAES_RS05340 (WP_013514015.1, 1200 aa), DAES_RS06975 (WP_013514328.1, 1168 aa), DAES_RS07285 (WP_013514391.1, 567 aa), DAES_RS10525 (WP_013515008.1, 381 aa), DAES_RS16700 (WP_013516216.1, 360 aa)
  2 oxidized [2Fe-2S]-[ferredoxin] + pyruvate + CoA = 2 reduced [2Fe-2S]-[ferredoxin] + acetyl-CoA + CO2 + H(+)
- PorB, Pyruvate:ferredoxin oxidoreductase or related 2-oxoacid:ferredoxin oxidoreductase, beta subunit (COG1013; EC 1.2.7.1): DAES_RS05340 (WP_013514015.1, 1200 aa), DAES_RS06975 (WP_013514328.1, 1168 aa), DAES_RS07290 (WP_013514392.1, 276 aa), DAES_RS10520 (WP_013515007.1, 283 aa), DAES_RS16695 (WP_013516215.1, 256 aa)
  2 oxidized [2Fe-2S]-[ferredoxin] + pyruvate + CoA = 2 reduced [2Fe-2S]-[ferredoxin] + acetyl-CoA + CO2 + H(+)
- PorG, Pyruvate:ferredoxin oxidoreductase or related 2-oxoacid:ferredoxin oxidoreductase, gamma subunit (COG1014; EC 1.2.7.1): DAES_RS05340 (WP_013514015.1, 1200 aa), DAES_RS06975 (WP_013514328.1, 1168 aa), DAES_RS07285 (WP_013514391.1, 567 aa), DAES_RS10515 (WP_013515006.1, 200 aa), DAES_RS11880 (WP_013515271.1, 198 aa), DAES_RS16690 (WP_013516214.1, 180 aa)
  2 oxidized [2Fe-2S]-[ferredoxin] + pyruvate + CoA = 2 reduced [2Fe-2S]-[ferredoxin] + acetyl-CoA + CO2 + H(+)
- PorD, Pyruvate:ferredoxin oxidoreductase or related 2-oxoacid:ferredoxin oxidoreductase, delta subunit (COG1144; EC 1.2.7.1): DAES_RS08600 (WP_013514641.1, 146 aa)
  2 oxidized [2Fe-2S]-[ferredoxin] + pyruvate + CoA = 2 reduced [2Fe-2S]-[ferredoxin] + acetyl-CoA + CO2 + H(+)
- PDC1, TPP-dependent 2-oxoacid decarboxylase, includes indolepyruvate decarboxylase (COG3961; EC 4.1.1.1): DAES_RS04410 (WP_013513831.1, 563 aa)
  a 2-oxocarboxylate + H(+) = an aldehyde + CO2
Not found in this genome: AcoB (COG0022), AceF (COG0508), AcoA (COG1071), PflD (COG1882), AceE (COG2609)
